Organism: Hyphomonas johnsonii MHS-2. Proteins placed by automatic annotation (unreviewed entries).

Sub-pathway: L-seryl-tRNA(Sec) from L-serine and tRNA(Sec)
Step 1 of 1: serine--tRNA ligase (EC 6.1.1.11). Genes: serS (HJO_05380, A0A059FRW8)
  tRNA(Ser) + L-serine + ATP = L-seryl-tRNA(Ser) + AMP + diphosphate + H(+) [RHEA:12292]
  tRNA(Sec) + L-serine + ATP = L-seryl-tRNA(Sec) + AMP + diphosphate + H(+) [RHEA:42580]

Pathway: selenocysteinyl-tRNA(Sec) biosynthesis (aminoacyl-trna biosynthesis) in Hyphomonas johnsonii MHS-2.
